Pathway: Glycine, serine and threonine metabolism - Neisseria flavescens
KEGG pathway nfv00260
Organism: Neisseria flavescens (Prokaryotes > Bacteria > Betaproteobacteria > Neisseria)
Projected from a reference pathway through KEGG orthologs, so not all of it need apply to this organism.
Class: Metabolism > Amino acid metabolism

Serine is derived from 3-phospho-D-glycerate, an intermediate of glycolysis, and glycine is derived from serine. Threonine is an essential amino acid, which animals cannot synthesize. In bacteria and plants, threonine is derived from aspartate.

Threonine biosynthesis, aspartate => homoserine => threonine (module M00018, complete in this genome)
Step 1: L-Aspartate => 4-Phospho-L-aspartate. ATP + L-Aspartate <=> ADP + 4-Phospho-L-aspartate (R00480, EC 2.7.2.4). Catalysed by aspartate kinase: FAH67_01090.
Step 2: 4-Phospho-L-aspartate => L-Aspartate 4-semialdehyde. L-Aspartate 4-semialdehyde + Orthophosphate + NADP+ <=> 4-Phospho-L-aspartate + NADPH + H+ (R02291, EC 1.2.1.11). Catalysed by aspartate-semialdehyde dehydrogenase: asd (FAH67_09530).
Step 3: L-Aspartate 4-semialdehyde <=> L-Homoserine. L-Homoserine + NAD+ <=> L-Aspartate 4-semialdehyde + NADH + H+ (R01773, EC 1.1.1.3). Catalysed by homoserine dehydrogenase: FAH67_04005. Alternatively: L-Homoserine + NADP+ <=> L-Aspartate 4-semialdehyde + NADPH + H+ (R01775, EC 1.1.1.3). Catalysed by homoserine dehydrogenase: FAH67_04005.
Step 4: L-Homoserine => O-Phospho-L-homoserine. ATP + L-Homoserine <=> ADP + O-Phospho-L-homoserine (R01771, EC 2.7.1.39). Catalysed by homoserine kinase type II: thrB (FAH67_00670).
Step 5: O-Phospho-L-homoserine => L-Threonine. O-Phospho-L-homoserine + H2O <=> L-Threonine + Orthophosphate (R01466, EC 4.2.3.1). Catalysed by threonine synthase: FAH67_02990.

Glycine cleavage system (module M00621, complete in this genome)
Step 1: Glycine + Lipoylprotein <=> [Protein]-S8-aminomethyldihydrolipoyllysine + CO2 (R03425, EC 1.4.4.2). Catalysed by glycine cleavage system P protein (glycine dehydrogenase): gcvP (FAH67_07615).
Step 2: [Protein]-S8-aminomethyldihydrolipoyllysine + Tetrahydrofolate <=> Dihydrolipoylprotein + 5,10-Methylenetetrahydrofolate + Ammonia (R04125, EC 2.1.2.10). Catalysed by glycine cleavage system T protein (aminomethyltransferase): gcvT (FAH67_07595).
Step 3: Dihydrolipoylprotein => Lipoylprotein. Dihydrolipoylprotein + NAD+ <=> Lipoylprotein + NADH + H+ (R03815, EC 1.8.1.4). Catalysed by dihydrolipoyl dehydrogenase: lpdA (FAH67_00995), lpdA (FAH67_04355), FAH67_05435.
Step 4: From the substrate of step 2: Glycine + Tetrahydrofolate => Ammonia + 5,10-Methylenetetrahydrofolate. Glycine + Tetrahydrofolate + NAD+ <=> 5,10-Methylenetetrahydrofolate + Ammonia + CO2 + NADH + H+ (R01221, EC 1.4.1.27). Catalysed by glycine cleavage system P protein (glycine dehydrogenase): gcvP; dihydrolipoyl dehydrogenase: lpdA, FAH67_05435; glycine cleavage system T protein (aminomethyltransferase): gcvT; glycine cleavage system H protein: gcvH (FAH67_07605).

Serine biosynthesis, glycerate-3P => serine (module M00020, partly present)
Step 1: 3-Phospho-D-glycerate <=> 3-Phosphonooxypyruvate. Reaction R01513. No gene is listed for this step.
Step 2: 3-Phosphonooxypyruvate <=> O-Phospho-L-serine. O-Phospho-L-serine + 2-Oxoglutarate <=> 3-Phosphonooxypyruvate + L-Glutamate (R04173, EC 2.6.1.52). Catalysed by phosphoserine aminotransferase: serC (FAH67_01225).
Step 3: O-Phospho-L-serine => L-Serine. O-Phospho-L-serine + H2O <=> L-Serine + Orthophosphate (R00582, EC 3.1.3.3). Catalysed by phosphoserine phosphatase: serB (FAH67_00190).

Further reactions
- Glycine <=> L-Serine. 5,10-Methylenetetrahydrofolate + Glycine + H2O <=> Tetrahydrofolate + L-Serine (R00945, EC 2.1.2.1). Catalysed by glycine hydroxymethyltransferase: FAH67_02905.
- L-Serine => Pyruvate. L-Serine <=> Pyruvate + Ammonia (R00220, EC 4.3.1.17, 4.3.1.19). Catalysed by L-serine dehydratase: FAH67_00050; threonine dehydratase: ilvA (FAH67_04085).
- L-Allothreonine => L-2-Amino-3-oxobutanoic acid. L-Allothreonine + NADP+ <=> L-2-Amino-3-oxobutanoic acid + NADPH + H+ (R10851, EC 1.1.1.381). Catalysed by 3-hydroxy acid dehydrogenase / malonic semialdehyde reductase: FAH67_02330.
- L-Threonine => 2-Oxobutanoate. L-Threonine <=> 2-Oxobutanoate + Ammonia (R00996, EC 4.3.1.19). Catalysed by threonine dehydratase: ilvA.
- L-Serine => Phosphatidylserine. CDP-diacylglycerol + L-Serine <=> CMP + Phosphatidylserine (R01800, EC 2.7.8.8). Catalysed by CDP-diacylglycerol---serine O-phosphatidyltransferase: pssA (FAH67_02365).
- L-Serine => L-Tryptophan. L-Serine + Indoleglycerol phosphate <=> L-Tryptophan + D-Glyceraldehyde 3-phosphate + H2O (R02722, EC 4.2.1.20). Catalysed by tryptophan synthase alpha chain: FAH67_02010; tryptophan synthase beta chain: trpB (FAH67_05815).
- D-Glycerate <=> Hydroxypyruvate. D-Glycerate + NAD+ <=> Hydroxypyruvate + NADH + H+ (R01388, EC 1.1.1.29). Catalysed by glycerate dehydrogenase: FAH67_09495.
- 2-Phospho-D-glycerate <=> 3-Phospho-D-glycerate (R01518, EC 5.4.2.11). Catalysed by 2,3-bisphosphoglycerate-dependent phosphoglycerate mutase: FAH67_07675.

Compounds on the reference map, across all species
CO2; Ammonia; Pyruvate; Glycine; Glyoxylate; L-Aspartate; L-Serine; L-Tryptophan; L-Cysteine; Tetrahydrofolate; 2-Oxobutanoate; Choline; 5,10-Methylenetetrahydrofolate; Hydroxypyruvate; L-Threonine; 3-Phospho-D-glycerate; Sarcosine; D-Glycerate; L-Homoserine; Creatine; 5-Aminolevulinate; L-Aspartate 4-semialdehyde; Methylglyoxal; Betaine aldehyde; Guanidinoacetate; 2-Phospho-D-glycerate; Betaine; D-Serine; 1,3-Diaminopropane; O-Phospho-L-serine; N,N-Dimethylglycine; O-Phospho-L-homoserine; [Protein]-S8-aminomethyldihydrolipoyllysine; Aminoacetone; Lipoylprotein; L-Cystathionine; Phosphatidylserine; Dihydrolipoylprotein; 4-Phospho-L-aspartate; (R)-1-Aminopropan-2-ol; 3-Phosphonooxypyruvate; L-2,4-Diaminobutanoate; L-2-Amino-3-oxobutanoic acid; L-Allothreonine; Ectoine; N(gamma)-Acetyldiaminobutyrate; 5-Hydroxyectoine; N(alpha)-Acetyl-L-2,4-diaminobutyrate; (2S,3S)-2-Acetamido-3-hydroxy-4-aminobutyrate; 4-Amino-L-allothreonine

Modules complete in this genome
- Threonine biosynthesis, aspartate => homoserine => threonine (M00018)
- Glycine cleavage system (M00621)

Related pathways
- Glycolysis / Gluconeogenesis; Citrate cycle (TCA cycle); Purine metabolism; Alanine, aspartate and glutamate metabolism; Cysteine and methionine metabolism; Valine, leucine and isoleucine biosynthesis; Lysine biosynthesis; Arginine and proline metabolism; Cyanoamino acid metabolism; D-Amino acid metabolism; Glycerophospholipid metabolism; Pyruvate metabolism; Glyoxylate and dicarboxylate metabolism; Propanoate metabolism; Methane metabolism; Porphyrin metabolism; Sulfur metabolism
